S-adenosylmethioninamine biosynthesis in Swingsia samuiensis

Class: Amine and polyamine biosynthesis. Proteins placed by automatic annotation (unreviewed entries).

Sub-pathway: S-adenosylmethioninamine from S-adenosyl-L-methionine
Step 1 of 1: adenosylmethionine decarboxylase (EC 4.1.1.50). Genes: speD (E3D00_04625, A0A4Y6UH65)
  S-adenosyl-L-methionine + H(+) = S-adenosyl 3-(methylsulfanyl)propylamine + CO2 [RHEA:15981]
